KDO(2)-lipid A biosynthesis in Pseudogulbenkiania ferrooxidans 2002

Class: Glycolipid biosynthesis. Proteins placed by automatic annotation (unreviewed entries).

Other members. Genes: acpP (FuraDRAFT_2983, B9Z6T6)
